Organism: Deinococcus grandis. Proteins placed by automatic annotation (unreviewed entries).

Sub-pathway: NAD(+) from deamido-NAD(+) (ammonia route)
Step 1 of 1: NAD(+) synthase (EC 6.3.1.5). Genes: nadE (DEIGR_101236, A0A117DN79)
  deamido-NAD(+) + NH4(+) + ATP = AMP + diphosphate + NAD(+) + H(+) [RHEA:21188]

Sub-pathway: iminoaspartate from L-aspartate (oxidase route)
Step 1 of 1: L-aspartate oxidase (EC 1.4.3.16). Genes: DEIGR_101853 (A0A117DR13)
  L-aspartate + O2 = iminosuccinate + H2O2 [RHEA:25876]

Sub-pathway: nicotinate D-ribonucleotide from nicotinate
Step 1 of 1: nicotinate phosphoribosyltransferase (EC 6.3.4.21). Genes: DEIGR_101238 (A0A124BRH5)
  5-phospho-alpha-D-ribose 1-diphosphate + nicotinate + ATP + H2O = nicotinate beta-D-ribonucleotide + ADP + phosphate + diphosphate [RHEA:36163]

Sub-pathway: quinolinate from L-kynurenine
Step 2 of 3: kynureninase (EC 3.7.1.3). Genes: kynU (DEIGR_200022, A0A100HM46)
  L-kynurenine + H2O = anthranilate + L-alanine + H(+) [RHEA:16813]
  3-hydroxy-L-kynurenine + H2O = 3-hydroxyanthranilate + L-alanine + H(+) [RHEA:25143]

Sub-pathway: quinolinate from iminoaspartate
Step 1 of 1: quinolinate synthase (EC 2.5.1.72). Genes: nadA (DEIGR_101855, A0A100HJD5)
  iminosuccinate + dihydroxyacetone phosphate = quinolinate + phosphate + 2 H2O + H(+) [RHEA:25888]

Sub-pathway: nicotinate D-ribonucleotide from quinolinate
Step 1 of 1: nicotinate-nucleotide diphosphorylase (carboxylating) (EC 2.4.2.19). Genes: DEIGR_101854 (A0A117DNK6)
  nicotinate beta-D-ribonucleotide + CO2 + diphosphate = quinolinate + 5-phospho-alpha-D-ribose 1-diphosphate + 2 H(+) [RHEA:12733]

Pathway: NAD(+) biosynthesis (cofactor biosynthesis) in Deinococcus grandis.
